Ubiquinone biosynthesis in Rhodobacter xanthinilyticus

Class: Cofactor biosynthesis. Proteins placed by automatic annotation (unreviewed entries).

Member: 4-hydroxybenzoate polyprenyltransferase (EC 2.5.1.39). Genes: ubiA (LPB142_02670, A0A1D9M948)
  all-trans-octaprenyl diphosphate + 4-hydroxybenzoate = 4-hydroxy-3-(all-trans-octaprenyl)benzoate + diphosphate [RHEA:27782]
Member: 2-methoxy-6-polyprenyl-1,4-benzoquinol methylase (EC 2.1.1.201); demethylmenaquinone methyltransferase (EC 2.1.1.163). Genes: ubiE (LPB142_11835, A0A1D9MDW3), ubiE (LPB142_16775, A0A1D9MG54)
  a 2-methoxy-6-(all-trans-polyprenyl)benzene-1,4-diol + S-adenosyl-L-methionine = a 5-methoxy-2-methyl-3-(all-trans-polyprenyl)benzene-1,4-diol + S-adenosyl-L-homocysteine + H(+) [RHEA:28286]
  a 2-demethylmenaquinol + S-adenosyl-L-methionine = a menaquinol + S-adenosyl-L-homocysteine + H(+) [RHEA:42640]
Member: 3-demethylubiquinol 3-O-methyltransferase (EC 2.1.1.64); 2-polyprenyl-6-hydroxyphenol methylase (EC 2.1.1.222). Genes: ubiG (LPB142_01665, A0A1D9M8M3)
  a 3-demethylubiquinol + S-adenosyl-L-methionine = a ubiquinol + S-adenosyl-L-homocysteine + H(+) [RHEA:44380]
  a 3-(all-trans-polyprenyl)benzene-1,2-diol + S-adenosyl-L-methionine = a 2-methoxy-6-(all-trans-polyprenyl)phenol + S-adenosyl-L-homocysteine + H(+) [RHEA:31411]
Other members. Genes: ubiV (LPB142_00685, A0A1D9M822), ubiU (LPB142_00690, A0A1D9M839), LPB142_02105 (A0A1D9M8T5), LPB142_16770 (A0A1D9MFX8), LPB142_12865 (A0A1D9MGV6)
